Organism: Homo sapiens

Components:
1. HOXB1 (Homeobox protein Hox-B1, UniProt P14653)
2. AK2 (Adenylate kinase 2, mitochondrial, UniProt P54819)
3. HOXD1 (Homeobox protein Hox-D1, UniProt Q9GZZ0)

hu.MAP: huMAP3_14437.1
Evidence: machine learning method evidence used in automatic assertion (ECO:0008004)

Complex: Predicted complex AK2-HOXB1-HOXD1
Complex Portal accession: CPX-19554